AGORA2 Bacteroides coprosuis DSM 18011: Terpenoid backbone biosynthesis
Organism: Bacteroides coprosuis DSM 18011
13 reactions and 7 genes.

- Glyceraldehyde 3-phosphate + proton + Pyruvate → Carbon dioxide + 1-deoxy-D-xylulose 5-phosphate in the cytosol. 1-deoxy-D-xylulose 5-phosphate synthase (EC 4.1.3.37), encoded by BCOP_RS12215.
- 1-deoxy-D-xylulose 5-phosphate + proton + Nicotinamide adenine dinucleotide phosphate - reduced ⇌ 2-C-methyl-D-erythritol 4-phosphate + Nicotinamide adenine dinucleotide phosphate in the cytosol. 1-deoxy-D-xylulose reductoisomerase, reversible (EC 1.1.1.267), encoded by BCOP_RS00225.
- 2-C-methyl-D-erythritol 4-phosphate + CTP + proton → 4-(cytidine 5-diphospho)-2-C-methyl-D-erythritol + Diphosphate in the cytosol. 2-C-methyl-D-erythritol 4-phosphate cytidylyltransferase (EC 2.7.7.60), encoded by BCOP_RS00740.
- 4-(cytidine 5-diphospho)-2-C-methyl-D-erythritol + ATP → 2-phospho-4-(cytidine 5-diphospho)-2-C-methyl-D-erythritol + ADP + proton in the cytosol. 4-(cytidine 5-diphospho)-2-C-methyl-D-erythritol kinase (EC 2.7.1.148), encoded by BCOP_RS07045.
- 2-phospho-4-(cytidine 5-diphospho)-2-C-methyl-D-erythritol → 2-C-methyl-D-erythritol 2,4-cyclodiphosphate + CMP in the cytosol. 2-C-methyl-D-erythritol 2,4-cyclodiphosphate synthase (EC 4.6.1.12), encoded by BCOP_RS00860.
- 2-C-methyl-D-erythritol 2,4-cyclodiphosphate + Nicotinamide adenine dinucleotide - reduced → 1-hydroxy-2-methyl-2-(E)-butenyl 4-diphosphate + Water + Nicotinamide adenine dinucleotide in the cytosol. 2C-methyl-D-erythritol 2,4 cyclodiphosphate dehydratase (EC 1.17.7.1), encoded by BCOP_RS02520.
- 1-hydroxy-2-methyl-2-(E)-butenyl 4-diphosphate + proton + Nicotinamide adenine dinucleotide - reduced → Dimethylallyl diphosphate + Water + Nicotinamide adenine dinucleotide in the cytosol. 1-hydroxy-2-methyl-2-(E)-butenyl 4-diphosphate reductase (dmpp) (EC 1.17.1.2), encoded by BCOP_RS00390.
- 1-hydroxy-2-methyl-2-(E)-butenyl 4-diphosphate + proton + Nicotinamide adenine dinucleotide phosphate - reduced ⇌ Dimethylallyl diphosphate + Water + Nicotinamide adenine dinucleotide phosphate in the cytosol. 4-hydroxy-3-methylbut-2-enyl diphosphate reductase (NADP), reversible (EC 1.17.1.2), encoded by BCOP_RS00390.
- 1-hydroxy-2-methyl-2-(E)-butenyl 4-diphosphate + proton + Nicotinamide adenine dinucleotide - reduced → Water + Isopentenyl diphosphate + Nicotinamide adenine dinucleotide in the cytosol. 1-hydroxy-2-methyl-2-(E)-butenyl 4-diphosphate reductase (ipdp) (EC 1.17.1.2), encoded by BCOP_RS00390.
- all-trans-Heptaprenyl diphosphate + Isopentenyl diphosphate → all-trans-Octaprenyl diphosphate + Diphosphate in the cytosol. all-trans-Heptaprenyltransferase (EC 2.5.1.90), no gene assigned.
- all-trans-Hexaprenyl diphosphate + Isopentenyl diphosphate → all-trans-Heptaprenyl diphosphate + Diphosphate in the cytosol. trans-hexaprenyltranstransferase (EC 2.5.1.30), no gene assigned.
- Farnesyl diphosphate + 3 Isopentenyl diphosphate → all-trans-Hexaprenyl diphosphate + 3 Diphosphate in the cytosol. Hexaprenyl-pyrophosphate-synthase (EC 2.5.1.83), no gene assigned.
- 1-hydroxy-2-methyl-2-(E)-butenyl 4-diphosphate + proton + Nicotinamide adenine dinucleotide phosphate - reduced → Water + Isopentenyl diphosphate + Nicotinamide adenine dinucleotide phosphate in the cytosol. isopentenyl-diphosphateNAD(P)+ oxidoreductase (EC 1.17.1.2), encoded by BCOP_RS00390.

Genes: BCOP_RS07045, BCOP_RS00390, BCOP_RS00225, BCOP_RS12215, BCOP_RS02520, BCOP_RS00860, BCOP_RS00740